MapMan bin: RNA processing > RNA modification > tRNA methylation > TRM9-TRM112 tRNA uridine-methyltransferase complex
Species: Olea europaea
Database: MapMan bin assignment (PLAZA 5.0)
Identifier: 16.5.7.4
Parent bin: RNA processing > RNA modification > tRNA methylation
Child terms with annotated genes: RNA processing > RNA modification > tRNA methylation > TRM9-TRM112 tRNA uridine-methyltransferase complex > component TRM9 (2); RNA processing > RNA modification > tRNA methylation > TRM9-TRM112 tRNA uridine-methyltransferase complex > component TRM112 (2)

RNA processing > RNA modification > tRNA methylation > TRM9-TRM112 tRNA uridine-methyltransferase complex > component TRM9 (2):
Oeu017307.1 Oeu020872.1

RNA processing > RNA modification > tRNA methylation > TRM9-TRM112 tRNA uridine-methyltransferase complex > component TRM112 (2):
Oeu012929.1, Oeu046302.1
